NR5A2: predicted functional interactions
Reactome functional interaction network. Organism: Homo sapiens.

- NR5A2 has a predicted functional interaction (classifier score) with ESRRB (0.89), HNF4G (0.90), NR0B1 (0.93), NR0B2 (0.94), NR1I2 (0.91).